Organism: Vibrio marinisediminis. Proteins placed by automatic annotation (unreviewed entries).

Sub-pathway: formate from pyruvate
Step 1 of 1: formate C-acetyltransferase (EC 2.3.1.54). Genes: pflB (H2O73_02920, A0A7W2FNI8), pflB (H2O73_05010, A0A7W2FP45)
  formate + acetyl-CoA = pyruvate + CoA [RHEA:11844]

Pathway: pyruvate fermentation (fermentation) in Vibrio marinisediminis.
